Nucleotide excision repair - Paenibacillus odorifer
KEGG pathway pod03420
Organism: Paenibacillus odorifer (Prokaryotes > Bacteria > Bacilli > Paenibacillus)
Derived from the reference map by orthology, which does not show that the pathway is active here.
Class: Genetic Information Processing > Replication and repair

Nucleotide excision repair (NER) is a mechanism to recognize and repair bulky DNA damage caused by compounds, environmental carcinogens, and exposure to UV-light. In humans hereditary defects in the NER pathway are linked to at least three diseases: xeroderma pigmentosum (XP), Cockayne syndrome (CS), and trichothiodystrophy (TTD). The repair of damaged DNA involves at least 30 polypeptides within two different sub-pathways of NER known as transcription-coupled repair (TCR-NER) and global genome repair (GGR-NER). TCR refers to the expedited repair of lesions located in the actively transcribed strand of genes by RNA polymerase II (RNAP II). In GGR-NER the first step of damage recognition involves XPC-hHR23B complex together with XPE complex (in prokaryotes, uvrAB complex). The following steps of GGR-NER and TCR-NER are similar.

## Genes
* PODO_00265: transcription-repair coupling factor [K03723; EC 5.6.2.4]
* uvrA (PODO_10890): excinuclease ABC subunit A [K03701]
* PODO_28165: excinuclease ABC subunit A [K03701]
* PODO_28170: excinuclease ABC subunit B [K03702]
* PODO_05500: UvrABC system subunit C [K03703]
* PODO_25670: excinuclease ABC subunit C [K03703]
* PODO_01570: ATP-dependent DNA helicase UvrD [K03657; EC 5.6.2.4]
* PODO_28035: ATP-dependent DNA helicase PcrA [K03657; EC 5.6.2.4]
* PODO_30040: helicase [K03657; EC 5.6.2.4]
* PODO_12590: helicase [K03657; EC 5.6.2.4]
* PODO_24090: helicase UvrD [K03657; EC 5.6.2.4]
* PODO_09510: DNA polymerase I [K02335; EC 2.7.7.7]
* PODO_28030: NAD-dependent DNA ligase LigA [K01972; EC 6.5.1.2]
* PODO_12260: helicase [K10843; EC 5.6.2.4]
* PODO_29075: ATP-dependent helicase [K10844; EC 5.6.2.3]
